# Other glycan degradation - Phyllostomus hastatus (greater spear-nosed bat)
KEGG pathway phas00511
Organism: Phyllostomus hastatus (greater spear-nosed bat) (Eukaryotes > Animals > Mammals > Chiroptera)
The steps and any description are KEGG's general ones. This genome's genes are matched to them by orthology.
Class: Metabolism > Glycan biosynthesis and metabolism

Genes:
GBA1 (123804337): lysosomal acid glucosylceramidase [K01201; EC 3.2.1.45]
NEU3 (123805496): LOW QUALITY PROTEIN: sialidase-3 [K12357; EC 3.2.1.18]
MANBA (123806940): beta-mannosidase [K01192; EC 3.2.1.25]
AGA (123807607): N(4)-(beta-N-acetylglucosaminyl)-L-asparaginase [K01444; EC 3.5.1.26]
NEU1 (123810349): sialidase-1 isoform X1 [K01186; EC 3.2.1.18]
MAN2B2 (123815874): LOW QUALITY PROTEIN: epididymis-specific alpha-mannosidase [K12312; EC 3.2.1.24]
ENGASE (123816734): cytosolic endo-beta-N-acetylglucosaminidase isoform X1 [K01227; EC 3.2.1.96]
HEXD (123817025): hexosaminidase D [K14459; EC 3.2.1.52]
GBA2 (123819665): non-lysosomal glucosylceramidase [K17108; EC 3.2.1.45]
FUCA2 (123821344): plasma alpha-L-fucosidase [K01206; EC 3.2.1.51]
NEU2 (123823245): sialidase-2 [K12357; EC 3.2.1.18]
NEU4 (123823254): sialidase-4 [K12357; EC 3.2.1.18]
HEXB (123824805): beta-hexosaminidase subunit beta [K12373; EC 3.2.1.52]
MAN2C1 (123825178): LOW QUALITY PROTEIN: alpha-mannosidase 2C1 [K01191; EC 3.2.1.24]
HEXA (123825196): beta-hexosaminidase subunit alpha [K12373; EC 3.2.1.52]
MAN2B1 (123828467): lysosomal alpha-mannosidase isoform X1 [K12311; EC 3.2.1.24]
GLB1 (123830802): beta-galactosidase [K12309; EC 3.2.1.23]
FUCA1 (123831806): tissue alpha-L-fucosidase [K01206; EC 3.2.1.51]

Related pathways:
N-Glycan biosynthesis; Glycosphingolipid biosynthesis - ganglio series
